(S)-allantoin degradation in Rummeliibacillus stabekisii

Class: Nitrogen metabolism. Proteins placed by automatic annotation (unreviewed entries).

Sub-pathway: allantoate from (S)-allantoin
Step 1 of 1: allantoinase (EC 3.5.2.5). Genes: allB (ATY39_05500, A0A143HB49), allB (ATY39_05505, A0A143HB66)
  (S)-allantoin + H2O = allantoate + H(+) [RHEA:17029]
